Protoporphyrin-IX biosynthesis in Azospirillum lipoferum

Class: Porphyrin-containing compound metabolism. Proteins placed by automatic annotation (unreviewed entries).

Sub-pathway: 5-aminolevulinate from L-glutamyl-tRNA(Glu)
Step 1 of 2: glutamyl-tRNA reductase (EC 1.2.1.70). Genes: hemA (FZ942_34655, A0A5A9FXR1)
  (S)-4-amino-5-oxopentanoate + tRNA(Glu) + NADP(+) = L-glutamyl-tRNA(Glu) + NADPH + H(+) [RHEA:12344]

Sub-pathway: 5-aminolevulinate from glycine
Step 1 of 1: 5-aminolevulinate synthase (EC 2.3.1.37). Genes: hemA (FZ942_01890, A0A5A9GTV1)
  succinyl-CoA + glycine + H(+) = 5-aminolevulinate + CO2 + CoA [RHEA:12921]

Sub-pathway: coproporphyrinogen-III from 5-aminolevulinate
Step 1 of 4: porphobilinogen synthase (EC 4.2.1.24). Genes: hemB (FZ942_23900, A0A5A9GGD4)
  2 5-aminolevulinate = porphobilinogen + 2 H2O + H(+) [RHEA:24064]
Step 2 of 4: hydroxymethylbilane synthase (EC 2.5.1.61). Genes: hemC (FZ942_02280, A0A5A9GWJ9)
  4 porphobilinogen + H2O = hydroxymethylbilane + 4 NH4(+) [RHEA:13185]
Step 3 of 4: uroporphyrinogen-III synthase (EC 4.2.1.75). Genes: FZ942_02275 (A0A5A9GUD3)
  hydroxymethylbilane = uroporphyrinogen III + H2O [RHEA:18965]
Step 4 of 4: uroporphyrinogen decarboxylase (EC 4.1.1.37). Genes: hemE (FZ942_00520, A0A5A9GWK3)
  uroporphyrinogen III + 4 H(+) = coproporphyrinogen III + 4 CO2 [RHEA:19865]

Sub-pathway: protoporphyrinogen-IX from coproporphyrinogen-III (AdoMet route)
Step 1 of 1: coproporphyrinogen dehydrogenase (EC 1.3.98.3). Genes: hemN (FZ942_01490, A0A5A9GVL7)
  coproporphyrinogen III + 2 S-adenosyl-L-methionine = protoporphyrinogen IX + 2 5'-deoxyadenosine + 2 L-methionine + 2 CO2 [RHEA:15425]

Sub-pathway: protoporphyrinogen-IX from coproporphyrinogen-III (O2 route)
Step 1 of 1: coproporphyrinogen oxidase (EC 1.3.3.3). Genes: hemF (FZ942_21970, A0A5A9GJS2)
  coproporphyrinogen III + O2 + 2 H(+) = protoporphyrinogen IX + 2 CO2 + 2 H2O [RHEA:18257]

Sub-pathway: protoporphyrin-IX from protoporphyrinogen-IX
Step 1 of 1. Genes: FZ942_31865 (A0A5A9G9A4), FZ942_11930 (A0A5A9GSL9), hemJ (FZ942_00510, A0A5A9GT47)
  protoporphyrinogen IX + 3 A = protoporphyrin IX + 3 AH2 [RHEA:62000]
